Organism: Lolium perenne

Inferred computationally, by protein orthology, from the curated rice pathway; names of forms and residue numbers follow that pathway's proteins.

Steps in order, forming a cycle whose starting point here is arbitrary:

(1) oxaloacetate + acetyl-CoA + H2O => citrate + CoA-SH
Equation: OA + Ac-CoA + H2O => CIT + CoA-SH
Compartment: mitochondrial matrix
Catalysed by: LOC127307561, obsolete citrate (Si)-synthase activity (EC 2.3.3.1)
Where:
  OA = oxaloacetate(2-)
  Ac-CoA = acetyl-CoA(4-)
  CIT = citrate(3-)
  CoA-SH = coenzyme A(4-)
Follows, from another pathway: pyruvate + CoA-SH + NAD+ => acetyl-CoA + CO2 + NADH + H+
Followed by: step 2

(2) citrate <=> isocitrate
Equation: CIT => ISCIT
Compartment: mitochondrial matrix
Catalysed by: ACO, aconitate hydratase activity (EC 4.2.1.3)
Where:
  ISCIT = D-threo-isocitrate(3-)
  ACO = any of LOC127314620, LOC127325714
Followed by: step 3

(3) isocitrate + NAD+ => 2-oxoglutarate + CO2 + NADH + H+
Equation: ISCIT + NAD+ => 2OG + CO2 + NADH + H+
Compartment: mitochondrial matrix
Catalysed by: IDH (NAD) complex, isocitrate dehydrogenase (NAD+) activity (EC 1.1.1.41)
Where:
  2OG = 2-oxoglutarate(2-)
  IDH (NAD) complex = complex of Isocitrate dehydrogenase (NAD) regulatory subunit, KYUSg_contig_444.12
  Isocitrate dehydrogenase (NAD) regulatory subunit = any of LOC127307326, LOC127335267
Followed by: step 4

(4) 2-oxoglutarate + coA-SH + NAD+ => succinyl-CoA + CO2 + NADH + H+
Equation: 2OG + CoA-SH + NAD+ => SUCC-CoA + CO2 + NADH + H+
Compartment: mitochondrial matrix
Catalysed by: OGDH complex, obsolete oxoglutarate dehydrogenase (NAD+) activity (EC 1.2.1.105)
Where:
  SUCC-CoA = succinyl-CoA(5-)
  OGDH complex = complex of LOC127331311, LOC127331040, LPDE3-1 (LOC_OS01G22520.1) (LOC127326972)
Followed by: step 5

(5) succinyl-CoA + ADP + orthophosphate => succinate + ATP + CoA-SH
Equation: SUCC-CoA + ADP + Pi => SUCCA + ATP + CoA-SH
Compartment: mitochondrial matrix
Catalysed by: SCS dimer, succinate-CoA ligase (ADP-forming) activity (EC 6.2.1.5)
Where:
  SUCCA = succinate(2-)
  SCS dimer = complex of LOC127332909, LOC127307067
Followed by: step 6

(6) succinate + ubiquinone => fumarate + ubiquinol
Equation: SUCCA [mitochondrial matrix] + CoQ [mitochondrial inner membrane] => FUMA [mitochondrial matrix] + QH2 [mitochondrial inner membrane]
Catalysed by: SDH complex [mitochondrial inner membrane], succinate dehydrogenase (quinone) activity (EC 1.3.5.1)
Where:
  CoQ = coenzyme Q10
  FUMA = fumarate(2-)
  QH2 = ubiquinol
  SDH complex = complex of LOC127333967, LOC127314355, KYUSg_chr2.26316, KYUSg_chr3.43058
Followed by: step 7

(7) fumarate + H2O <=> malate
Equation: FUMA + H2O => MAL
Compartment: mitochondrial matrix
Catalysed by: KYUSg_chr2.4375, fumarate hydratase activity (EC 4.2.1.2)
Where:
  MAL = (S)-malate(2-)
Followed by: step 8, step 9

(8) malate + NAD+ <=> oxaloacetate + NADH + H+
Equation: MAL + NAD+ => OA + NADH + H+
Compartment: mitochondrial matrix
Catalysed by: MDH, L-malate dehydrogenase (NAD+) activity (EC 1.1.1.37)
Where:
  MDH = any of LOC127343139, LOC127327740
Followed by: step 1

(9) MAL [mitochondrial matrix]->PYR [mitochondrial matrix]
Equation: MAL + NAD+ => PYR + NADH + H+ + CO2
Compartment: mitochondrial matrix
Catalysed by: Malate dehydrogenase (decarboxylating), malate dehydrogenase (decarboxylating) (NAD+) activity (EC 1.1.1.39)
Where:
  PYR = pyruvate
  Malate dehydrogenase (decarboxylating) = any of LOC127302967, LOC127333761

Members (20): KYUSg_chr2.26316, KYUSg_chr2.4375, KYUSg_chr3.43058, KYUSg_contig_444.12, LOC127302967, LOC127307067, LOC127307326, LOC127307561, LOC127314355, LOC127314620, LOC127325714, LOC127326972, LOC127327740, LOC127331040, LOC127331311, LOC127332909, LOC127333761, LOC127333967, LOC127335267, LOC127343139

These steps make up the pathway: TCA cycle (plant)
Plant Reactome R-LPR-1119533; GO: tricarboxylic acid cycle (GO:0006099)

Part of: Generation of precursor metabolites and energy